Organism: Pseudooceanicola albus. Proteins placed by automatic annotation (unreviewed entries).

Sub-pathway: S-adenosyl-L-methionine from L-methionine
Step 1 of 1: methionine adenosyltransferase (EC 2.5.1.6). Genes: metK (GR170_10740, A0A6L7G1T4)
  L-methionine + ATP + H2O = S-adenosyl-L-methionine + phosphate + diphosphate [RHEA:21080]

Pathway: S-adenosyl-L-methionine biosynthesis (amino-acid biosynthesis) in Pseudooceanicola albus.
